# Chitobiose Degradation (PW492459)

Organism: Raoultella planticola
Category: Metabolic
Propagated by homology from PW002042

## Description
Diacetylchitobiose (also known as N,N'-diacetylchitobiose and chitobiose) is a sole source of carbon for E.coli. PTS system mannitol-specific EIICBA component facilitates the imports of diacetylchitobiose as well as the phosphorylation to diacetylchitobiose 6'-phosphate. Later on, diacetylchitobiose 6'-phosphate is hydrolyzed to N-monoacetylchitobiose 6'-phosphate, which also produce acetic acid. N-monoacetylchitobiose 6'-phosphate undergoes further hydrolyzation to form N-Acetyl-D-Glucosamine 6-Phosphate and glucosamine by monoacetylchitobiose-6-phosphate hydrolase.

## Genes in the diagram
chbG, DN603_03395, ptsH

## Compounds and other labels in the diagram
Acetic acid; Diacetylchitobiose; Diacetylchitobiose-6-phosphate; Glucosamine; N'-monoacetylchitobiose-6'-phosphate; N-Acetyl-D-Glucosamine 6-Phosphate; Water